Terpenoid backbone biosynthesis in Phytobacter ursingii
Subsystem of KBase model GCF_001022135.1, a genome-scale metabolic model of Phytobacter ursingii. It holds 13 reactions and 9 genes.
The model file names no subsystems; reactions are grouped by the subsystem or pathway that their identifiers have in BiGG, VMH, KEGG or MetaCyc, so a group may be only a fragment of its pathway.

reaction | equation | compartment | EC | gene rule | PMID
dimethyallyl diphosphate:NADP+ oxidoreductase | NADPH + H+ + 1-Hydroxy-2-methyl-2-butenyl 4-diphosphate → H2O + NADP + DMAPP | cytosol | 1.17.1.2 | AB182_RS21580 | -
Isopentenyl-diphosphate delta3-delta2-isomerase | Isopentenyldiphosphate ⇌ DMAPP | cytosol | 5.3.3.2 | AB182_RS03875 | -
Dimethylallyl-diphosphate:isopentenyl-diphosphate | Isopentenyldiphosphate + DMAPP → PPi + H+ + Geranyldiphosphate | cytosol | 2.5.1.1 | AB182_RS28380 and AB182_RS19840 | -
Geranyl-diphosphate:isopentenyl-diphosphate geranyltrans-transferase | Isopentenyldiphosphate + Geranyldiphosphate → PPi + H+ + Farnesyldiphosphate | cytosol | 2.5.1.10 | AB182_RS28380 and AB182_RS19840 | -
trans,trans-Farnesyl-diphosphate:isopentenyl-diphosphate farnesyltranstransferase | Isopentenyldiphosphate + Farnesyldiphosphate → PPi + H+ + Geranylgeranyl diphosphate | cytosol | 2.5.1.29 | AB182_RS28380 | -
Undecaprenyl diphosphate synthase | 8 Isopentenyldiphosphate + Farnesyldiphosphate ⇌ 8 PPi + 8 H+ + Bactoprenyl diphosphate | cytosol | 2.5.1.31 | AB182_RS20880 | -
1-Deoxy-D-xylulose-5-phosphate isomeroreductase | NADP + 2-C-methyl-D-erythritol4-phosphate ⇌ NADPH + H+ + 1-deoxy-D-xylulose5-phosphate | cytosol | 1.1.1.267 | AB182_RS20885 | -
1-hydroxy-2-methyl-2-(E)-butenyl 4-diphosphate reductase (dmpp) | NADH + H+ + 1-Hydroxy-2-methyl-2-butenyl 4-diphosphate → H2O + NAD + DMAPP | cytosol | 1.17.1.2 | AB182_RS21580 | -
isopentenyl-diphosphate:NAD+ oxidoreductase | NADH + H+ + 1-Hydroxy-2-methyl-2-butenyl 4-diphosphate → H2O + NAD + Isopentenyldiphosphate | cytosol | 1.17.1.2 | AB182_RS21580 | -
CTP: 2-C-Methyl-D-erythritol 4-phosphate cytidylyltransferase | CTP + 2-C-methyl-D-erythritol4-phosphate ⇌ PPi + 4--cytidine5-diphospho-2-C-methyl-D-erythritol | cytosol | 2.7.7.60 | AB182_RS04610 | -
ATP:4-(Cytidine 5'-diphospho)-2-C-methyl-D-erythritol 2-phosphotransferase | ATP + 4--cytidine5-diphospho-2-C-methyl-D-erythritol ⇌ ADP + H+ + 2-phospho-4--cytidine5-diphospho-2-C-methyl-D-erythritol | cytosol | 2.7.1.148 | AB182_RS13530 | -
2-Phospho-4-(cytidine 5'-diphospho)-2-C-methyl-D-erythritol CMP-lyase (cyclizing) | 2-phospho-4--cytidine5-diphospho-2-C-methyl-D-erythritol ⇌ CMP + 2-C-methyl-D-erythritol2-4-cyclodiphosphate | cytosol | 4.6.1.12 | AB182_RS04615 | -
isopentenyl-diphosphate:NAD(P)+ oxidoreductase | NADPH + H+ + 1-Hydroxy-2-methyl-2-butenyl 4-diphosphate → H2O + NADP + Isopentenyldiphosphate | cytosol | 1.17.1.2 | AB182_RS21580 | -

Genes: AB182_RS21580, AB182_RS28380, AB182_RS20885, AB182_RS03875, AB182_RS04615, AB182_RS13530, AB182_RS04610, AB182_RS19840, AB182_RS20880